Organism: Metallosphaera sedula DSM 5348. Proteins placed by automatic annotation (unreviewed entries).

Sub-pathway: CO(2) and NH(3) from urea (urease route)
Step 1 of 1: urease (EC 3.5.1.5). Genes: ureC (Msed_0887, A4YF57)
  urea + 2 H2O + H(+) = hydrogencarbonate + 2 NH4(+) [RHEA:20557]

Not placed at a step:
Other members. Genes: Msed_0888 (A4YF58)

Pathway: urea degradation (nitrogen metabolism) in Metallosphaera sedula DSM 5348.
